Regulon: 484242 targets
Species: Arabidopsis lyrata
Database: PlantRegMap
Method: promoter scan with the factor's binding motif, no further support

Genes with the motif in their promoter (559):
891321, 918978, 313859, 473812, 342752, 471774, 921522, 915766, 358227, 949413, 930417, 938338, 930390, 930382, 946829, 346776, 483562, 938754, 343998, 314327, 478250, 358997, 947220, 922868, 343937,
345604, 474250, 936875, 933986, 471970, 330483, 476547, 938484, 892707, 320998, 949154, 894483, 355774, 920124, 478323, 925084, 926344, 924185, 918952, 952254, 918079, 897452, 489354, 341089, 329373,
487134, 333429, 481420, 484134, 907627, 933396, 948991, 485612, 343769, 477683, 907494, 344663, 915359, 347817, 333508, 915963, 483480, 918552, 331067, 923704, 471239, 351979, 474976, 945714, 484217,
938438, 478494, 313260, 941442, 486312, 355577, 486311, 330249, 476875, 908155, 923084, 342232, 891086, 470736, 888244, 481398, 912305, 327908, 934868, 928921, 486720, 485881, 475314, 920643, 487338,
481863, 950583, 910879, 475428, 492484, 931987, 497026, 318898, 338390, 938998, 901492, 488410, 496546, 887884, 473920, 935540, 931409, 917212, 928172, 923763, 476337, 347231, 903647, 494355, 915922,
478023, 332733, 471352, 477947, 488028, 944565, 932579, 927040, 896773, 907336, 907950, 473526, 907895, 914012, 481404, 916806, 914405, 889815, 887975, 472736, 918532, 923786, 479655, 925891, 339481,
926523, 479720, 904903, 945445, 949044, 476762, 492714, 914987, 931994, 897523, 945930, 905234, 471708, 944958, 914626, 917652, 928349, 922881, 889849, 923884, 905753, 938800, 338150, 312603, 332020,
941343, 907898, 935783, 935473, 474438, 324761, 931828, 908906, 925128, 945315, 491919, 484007, 482670, 942697, 893757, 332347, 902360, 348353, 919259, 938511, 895302, 327685, 344086, 359368, 354611,
472912, 939120, 345606, 932673, 940329, 894861, 472860, 899771, 892791, 334257, 894457, 315221, 495116, 914902, 495650, 479793, 922845, 482881, 950690, 482868, 894405, 949118, 338172, 495765, 897047,
471014, 483053, 318465, 936010, 312397, 927583, 474723, 493891, 935752, 479483, 947978, 898422, 331300, 480065, 913669, 896853, 911060, 331749, 478519, 493352, 928035, 916160, 925257, 471894, 320430,
490351, 491901, 937683, 328326, 472612, 925930, 472323, 922079, 473882, 925854, 928632, 479447, 472374, 950287, 906015, 496078, 938456, 913909, 940626, 924051, 937016, 479706, 933013, 356466, 922711,
946914, 492520, 931800, 470155, 949048, 483463, 941221, 935767, 490038, 951273, 487780, 478434, 471375, 944726, 477093, 931863, 933302, 943722, 483262, 923053, 489751, 901596, 483478, 901977, 487314,
351577, 476801, 891298, 317116, 948479, 313345, 482320, 920808, 939228, 485398, 919013, 913850, 489072, 486733, 357682, 910428, 478737, 930618, 905858, 937390, 949002, 484195, 478268, 495764, 949089,
932123, 356828, 347590, 495530, 472566, 924968, 473284, 889961, 897462, 481454, 312479, 319549, 316895, 489762, 494842, 491262, 920084, 896836, 952267, 483530, 483244, 950166, 896873, 494731, 918888,
944491, 937750, 355259, 939874, 932393, 326063, 914555, 479020, 478011, 480841, 495482, 948644, 909905, 487685, 472613, 934018, 479531, 490353, 929953, 347316, 494476, 487537, 311805, 905122, 951414,
912417, 484821, 350459, 938512, 476546, 486885, 485445, 479120, 470200, 894458, 488230, 936896, 932002, 344468, 942872, 478183, 311762, 471910, 475602, 473200, 333042, 907697, 336216, 904328, 940069,
491257, 357284, 939957, 475527, 494519, 947295, 921402, 473884, 485066, 945826, 472257, 948263, 358470, 326918, 952033, 926307, 933830, 484068, 925042, 897524, 470760, 486008, 477611, 929823, 918637,
950009, 473972, 495474, 937994, 942696, 925784, 494587, 475543, 494022, 940367, 490969, 486728, 937062, 490970, 487684, 481273, 918780, 937291, 478070, 942990, 343076, 485082, 944044, 913177, 471022,
494898, 473540, 928171, 345605, 474812, 324236, 947835, 481640, 896621, 337391, 907024, 492227, 473486, 935675, 938524, 905989, 346222, 477341, 496286, 490264, 917322, 921835, 486596, 490636, 917075,
905670, 497293, 482185, 344762, 485258, 898140, 897477, 311921, 903801, 903390, 481012, 486402, 926580, 940513, 473128, 485223, 914949, 495889, 926474, 471744, 492303, 934929, 475563, 490609, 328104,
891073, 922210, 941441, 473558, 950378, 496995, 952201, 918895, 471814, 923815, 889847, 939227, 481754, 471028, 311764, 497225, 472167, 495757, 486315, 484624, 940612, 936692, 890911, 906871, 470629,
490263, 481956, 920600, 346360, 330738, 490821, 946367, 487993, 474319, 944135, 486135, 492099, 898237, 476107, 475851, 931328, 477601, 471969, 938160, 340841, 324296, 491744, 902586, 475649, 483352,
324760, 913423, 478974, 943295, 327213, 928396, 472495, 496583, 484023
